Organism: Epilithonimonas xixisoli. Proteins placed by automatic annotation (unreviewed entries).

Sub-pathway: FAD from FMN
Step 1 of 1: FAD synthase (EC 2.7.7.2); riboflavin kinase (EC 2.7.1.26). Genes: B0I22_1153 (A0A4R8IAD1)
  FMN + ATP + H(+) = FAD + diphosphate [RHEA:17237]
  riboflavin + ATP = FMN + ADP + H(+) [RHEA:14357]

Pathway: FAD biosynthesis (cofactor biosynthesis) in Epilithonimonas xixisoli.
